Base excision repair - Molothrus ater (brown-headed cowbird)
KEGG pathway mate03410
Organism: Molothrus ater (brown-headed cowbird) (Eukaryotes > Animals > Birds > Passeriformes)
Derived from the reference map by orthology, which does not show that the pathway is active here.
Only part of this genome's gene assignments is listed here.
Class: Genetic Information Processing > Replication and repair

## Genes
  POLE (118693003): DNA polymerase epsilon subunit 1 [K02324; EC 2.7.7.7]
  POLE2 (118687249): DNA polymerase epsilon subunit 2 [K02325; EC 2.7.7.7]
  POLE3 (118693547): DNA polymerase epsilon subunit 3 [K02326; EC 2.7.7.7]
  POLB (118695294): DNA polymerase beta [K02330; EC 2.7.7.7, 4.2.99.-]
  POLG (118690704): DNA polymerase gamma 1 [K02332; EC 2.7.7.7]
  POLG2 (118693891): DNA polymerase gamma 2 [K02333]
  POLD3 (118699947): DNA polymerase delta subunit 3 [K03504]
  POLE4 (118697117): DNA polymerase epsilon subunit 4 [K03506; EC 2.7.7.7]
  POLL (118688474): DNA polymerase lambda [K03512; EC 2.7.7.7, 4.2.99.-]
  MPG (118692440): DNA-3-methyladenine glycosylase [K03652; EC 3.2.2.21]
  FEN1 (118687794): flap endonuclease-1 [K04799; EC 3.1.-.-]
  PCNA (118695340): proliferating cell nuclear antigen [K04802]
  PARG (118688130): poly(ADP-ribose) glycohydrolase [K07759; EC 3.2.1.143]
  NEIL1 (118690972): endonuclease VIII-like 1 [K10567; EC 3.2.2.-, 4.2.99.18]
  NEIL2 (118685566): endonuclease VIII-like 2 [K10568; EC 3.2.2.-, 4.2.99.18]
  NEIL3 (118686464): endonuclease VIII-like 3 [K10569; EC 3.2.2.-, 4.2.99.18]
  RFC1 (118686764): replication factor C subunit 1 [K10754]
  RFC4 (118690103): replication factor C subunit 2/4 [K10755]
  RFC2 (118694322): replication factor C subunit 2/4 [K10755]
  RFC3 (118691751): replication factor C subunit 3/5 [K10756]
  RFC5 (118693155): replication factor C subunit 3/5 [K10756]
  118700334: replication factor C subunit 3/5 [K10756]
  LIG3 (118694197): DNA ligase 3 [K10776; EC 6.5.1.1]
  PARP3 (118691658): protein mono-ADP-ribosyltransferase 3/4 [K10798; EC 2.4.2.-]
  MBD4 (118691806): methyl-CpG-binding domain protein 4 [K10801; EC 3.2.2.-]
  HMGB1 (118699999): high mobility group protein B1 [K10802]
  TDP1 (118687258): tyrosyl-DNA phosphodiesterase 1 [K10862; EC 3.1.4.-]
  APTX (118699152): aprataxin [K10863; EC 3.6.1.70, 3.6.1.71, 3.6.1.72]
  ADPRS (118695415): poly(ADP-ribose) glycohydrolase ARH3 [K11687; EC 3.2.1.143]
  TDG (118697903): thymine-DNA glycosylase [K20813; EC 3.2.2.29]
  PARP1 (118685045): poly [ADP-ribose] polymerase 1 [K24070; EC 2.4.2.30]
